SHANK3 pathway involved in Phelan-McDermid syndrome
Organism: Canis familiaris. WikiPathways WP5566.
This pathway was inferred from Homo sapiens pathway WP5566.gpml (WP5566_r141133) with a 88.0% conversion rate.
Classified as: Phelan-McDermid syndrome; disease pathway

This pathway shows the molecular pathway around the SHANK3 gene. Mutations in SHANK3 can cause Phelan-McDermid syndrome.

Steps of the pathway:
- glutamate binds GRIN2B:GRIN1 complex (PMID 29887499)
- ih - current stimulates HCN1
- ADGRL1 binds SHANK3 (proven in rodent brain; PMID 10964907)
- SHANK3 binds GRIA2:GRIA1 complex (stimulated by ARHGAP44; PMID 37210067, 23739967)
- SHANK3 stimulates HCN1 (PMID 29427308)
- SHANK3 binds CAMK2A (PMID 33235361)
- SHANK3 binds HOMER1 (PMID 34788607)
- SHANK3 binds DLGAP1 (PMID 10527873)
- SHANK3 binds LZTS3 (PMID 27252646)
- SHANK3 binds RAP1A (in mice neurons; PMID 31879129)
- SHANK3 binds HRAS (PMID 31879129.)
- SHANK3 binds SPTAN1 (rat brain; PMID 11509555)
- SHANK3 binds CTNND2 (PMID 33115499.)
- SHANK3 binds DBNL (PMID 18829961)
- SHANK3 binds SHARPIN (rat brain; PMID 11178875)
- SHANK3 binds ARHGEF7 (PMID 12626503)
- SHANK3 binds ABI1 (PMID 17304222)
- SHANK3 binds CTTN (corticol and hypocampus rat neurons; PMID 10433268)
- HOMER1 binds GRM5:GRM1 complex (PMID 10433269)
- HOMER1 binds ITPR1 (PMID 9808459)
- DLGAP1 binds DLG4 (PMID 34331007)
- DLG4 binds GRIN2B (PMID 7569905)
- GRIN2B binds CAMK2A (PMID 33235361., 24734203, 11459059)
- LZTS3 binds SPAAR (PMID 27252646)
- SPAAR -| RAP1A (PMID 27252646.)
- RAP1A stimulates long-term depression (PMID 32130888)
- HRAS stimulates long term potentiation (PMID 32130888)
- SPTAN1 binds ACTB (PMID 2642000)
- ACTB stimulates dendritic spine plasticity
- CTNND2 stimulates cell adhesion
- DBNL stimulates dendritic spine plasticity
- SHARPIN -| ITGB1 (PMID 11178875)
- ITGB1 stimulates cell adhesion
- ITGB1 stimulates [NF-kB signaling]
- ARHGEF7 stimulates RAC1 (PMID 9659915)
- ABI1 stimulates dendritic spine plasticity
- CTTN binds ACTB (murine cortactin; PMID 16697006)
- Zn(2+) stimulates multimerization
- Zn(2+) binds SHANK3 (PMID 27581454)
- BAIAP2 binds DLG4 (PMID 35819332)
- BAIAP2 binds SHANK3 (PMID 35819332)
- BAIAP2 binds ACTB (PMID 35819332.)
- SYNGAP1 -| RAP1A
- SYNGAP1 -| HRAS (PMID 31879129.)
- CDC42 (LOC403934):RAC1 complex stimulates PAK1 (PMID 9659915)
- PAK1 stimulates dendritic spine plasticity
- TAB2 stimulates MAP3K7 (stimulated by SHARPIN; PMID 22452937)
- MAP3K7 stimulates [NF-kB signaling]

Gene products (35): MAP3K7, LZTS3, LOC403934, GRIN2B, ACTB, SPAAR, ARHGAP44, RAC1, BAIAP2, CTNND2, CAMK2A, GRIA2, SYNGAP1, DLGAP1, ITGB1, GRIA1, DLG4, GRIN1, ABI1, SPTAN1, SHANK3, HOMER1, SHARPIN, ARHGEF7, GRM5, HRAS, DBNL, PAK1, TAB2, RAP1A, HCN1, ADGRL1, GRM1, CTTN, ITPR1

Small molecules: glutamate, Zn(2+)

Linked pathways: NF-kB signaling
References:
- Arons MH et al. (2016) Shank3 Is Part of a Zinc-Sensitive Signaling System That Regulates Excitatory Synaptic Strength. J Neurosci. PMID 27581454
- Kornau HC et al. (1995) Domain interaction between NMDA receptor subunits and the postsynaptic density protein PSD-95. Science. PMID 7569905
- Bayer KU et al. (2001) Interaction with the NMDA receptor locks CaMKII in an active conformation. Nature. PMID 11459059
- Ross MM et al. (2023) GluA1-Shank3 interaction decreases in response to chronic neuronal depolarization. Neurosci Lett. PMID 37210067
- Feng Z et al. (2022) IRSp53 promotes postsynaptic density formation and actin filament bundling. J Cell Biol. PMID 35819332.
- Proepper C et al. (2007) Abelson interacting protein 1 (Abi-1) is essential for dendrite morphogenesis and synapse formation. EMBO J. PMID 17304222
- Moutin E et al. (2021) Restoring glutamate receptosome dynamics at synapses rescues autism-like deficits in Shank3-deficient mice. Mol Psychiatry. PMID 34331007
- Böckers TM et al. (2001) Synaptic scaffolding proteins in rat brain. Ankyrin repeatsof the multidomain Shank protein family interact with the cytoskeletal protein alpha-fodrin. J Biol Chem. PMID 11509555
- Cai Q et al. (2021) CaMKIIα-driven, phosphatase-checked postsynaptic plasticity via phase separation. Cell Res. PMID 33235361
- Yu A et al. (2018) Glutamate and Glycine Binding to the NMDA Receptor. Structure. PMID 29887499
- Hassani Nia F et al. (2020) Targeting of δ-catenin to postsynaptic sites through interaction with the Shank3 N-terminus. Mol Autism. PMID 33115499.
- Boeckers TM et al. (1999) Proline-rich synapse-associated proteins ProSAP1 and ProSAP2 interact with synaptic proteins of the SAPAP/GKAP family. Biochem Biophys Res Commun. PMID 10527873
- Raynaud F et al. (2013) Shank3-Rich2 interaction regulates AMPA receptor recycling and synaptic long-term potentiation. J Neurosci. PMID 23739967
- Monteiro P (2018) Shank3 mutations and HCN channelopathy: one size does not fit all. J Physiol. PMID 29427308
- Reim D et al. (2016) The Shank3 Interaction Partner ProSAPiP1 Regulates Postsynaptic SPAR Levels and the Maturation of Dendritic Spines in Hippocampal Neurons. Front Synaptic Neurosci. PMID 27252646.
- Kreienkamp HJ et al. (2000) The calcium-independent receptor for alpha-latrotoxin from human and rodent brains interacts with members of the ProSAP/SSTRIP/Shank family of multidomain proteins. J Biol Chem. PMID 10964907
- Wang N et al. (2014) Active calcium/calmodulin-dependent protein kinase II (CaMKII) regulates NMDA receptor mediated postischemic long-term potentiation (i-LTP) by promoting the interaction between CaMKII and NMDA receptors in ischemia. Neural Plast. PMID 24734203
- Cai Q et al. (2020) Shank3 Binds to and Stabilizes the Active Form of Rap1 and HRas GTPases via Its NTD-ANK Tandem with Distinct Mechanisms. Structure. PMID 31879129.
- Naisbitt S et al. (1999) Shank, a novel family of postsynaptic density proteins that binds to the NMDA receptor/PSD-95/GKAP complex and cortactin. Neuron. PMID 10433268
- Tu JC et al. (1999) Coupling of mGluR/Homer and PSD-95 complexes by the Shank family of postsynaptic density proteins. Neuron. PMID 10433269
- Cai Q et al. (2021) CaMKIIα-driven, phosphatase-checked postsynaptic plasticity via phase separation. Cell Res. PMID 33235361.
- Haeckel A et al. (2008) The actin-binding protein Abp1 controls dendritic spine morphology and is important for spine head and synapse formation. J Neurosci. PMID 18829961
- Park E et al. (2003) The Shank family of postsynaptic density proteins interacts with and promotes synaptic accumulation of the beta PIX guanine nucleotide exchange factor for Rac1 and Cdc42. J Biol Chem. PMID 12626503
- Pant K et al. (2006) Cortactin binding to F-actin revealed by electron microscopy and 3D reconstruction. J Mol Biol. PMID 16697006
- Lim S et al. (2001) Sharpin, a novel postsynaptic density protein that directly interacts with the shank family of proteins. Mol Cell Neurosci. PMID 11178875
- Sobue K et al. (1989) Alpha-actinins, calspectin (brain spectrin or fodrin), and actin participate in adhesion and movement of growth cones. Neuron. PMID 2642000
- Feng Z et al. (2022) IRSp53 promotes postsynaptic density formation and actin filament bundling. J Cell Biol. PMID 35819332
- Cai Q et al. (2020) Shank3 Binds to and Stabilizes the Active Form of Rap1 and HRas GTPases via Its NTD-ANK Tandem with Distinct Mechanisms. Structure. PMID 31879129
- Wang Z et al. (2012) SHARPIN is a key regulator of immune and inflammatory responses. J Cell Mol Med. PMID 22452937
- Tu JC et al. (1998) Homer binds a novel proline-rich motif and links group 1 metabotropic glutamate receptors with IP3 receptors. Neuron. PMID 9808459
- Manser E et al. (1998) PAK kinases are directly coupled to the PIX family of nucleotide exchangefactors. Mol Cell. PMID 9659915
- Chowdhury D et al. (2020) How CBP/Shank3 Guards Rap and H-Ras. Structure. PMID 32130888
- Lin R et al. (2021) Homer1a regulates Shank3 expression and underlies behavioral vulnerability to stress in a model of Phelan-McDermid syndrome. Cell Rep. PMID 34788607
- Reim D et al. (2016) The Shank3 Interaction Partner ProSAPiP1 Regulates Postsynaptic SPAR Levels and the Maturation of Dendritic Spines in Hippocampal Neurons. Front Synaptic Neurosci. PMID 27252646